MapMan bin: Amino acid metabolism > aspartate group amino acid biosynthesis > aspartate-derived amino acids > lysine > diaminopimelate decarboxylase
Species: Glycine max
Database: MapMan bin assignment (MapMan store resource 533)
Identifier: 4.2.2.3.5
Parent bin: Amino acid metabolism > aspartate group amino acid biosynthesis > aspartate-derived amino acids > lysine

Genes assigned to this bin (4):
LOC100786832, LOC100791677, LOC100809499, glyma.10g053600
